# Degradation of flavonoids - Microterricola viridarii
KEGG pathway mvd00946
Organism: Microterricola viridarii (Prokaryotes > Bacteria > Actinomycetota > Microterricola)
The steps and any description are KEGG's general ones. This genome's genes are matched to them by orthology.
Class: Metabolism > Biosynthesis of other secondary metabolites

[Reactions]
  Naringenin <=> 5,7,8-Trihydroxy-2-(4-hydroxyphenyl)-2,3-dihydro-4H-chromen-4-one (R13074). Catalysed by naringenin degradation protein FdeE: AWU67_12395.
  Daidzin => Daidzein. Daidzin + H2O <=> Daidzein + beta-D-Glucose (R13051, EC 3.2.1.21). Catalysed by beta-glucosidase: AWU67_00240, AWU67_06590, AWU67_06785, AWU67_08005, AWU67_14405, AWU67_15345; beta-glucosidase: AWU67_00645, AWU67_02560, AWU67_13795, AWU67_16510.
  Genistin => Genistein. Genistin + H2O <=> Genistein + beta-D-Glucose (R13052, EC 3.2.1.21). Catalysed by beta-glucosidase: AWU67_00240, AWU67_06590, AWU67_06785, AWU67_08005, AWU67_14405, AWU67_15345; beta-glucosidase: AWU67_00645, AWU67_02560, AWU67_13795, AWU67_16510.
  Rutin => Isoquercitrin. Rutin + H2O <=> Isoquercitrin + beta-L-Rhamnose (R13063, EC 3.2.1.40). Catalysed by alpha-L-rhamnosidase: AWU67_00590.
  Isoquercitrin => Quercetin. Isoquercitrin + H2O <=> Quercetin + beta-D-Glucose (R13065, EC 3.2.1.21). Catalysed by beta-glucosidase: AWU67_00240, AWU67_06590, AWU67_06785, AWU67_08005, AWU67_14405, AWU67_15345; beta-glucosidase: AWU67_00645, AWU67_02560, AWU67_13795, AWU67_16510.
  Naringin => Naringenin 7-O-beta-D-glucoside. Naringin + H2O <=> Naringenin 7-O-beta-D-glucoside + beta-L-Rhamnose (R13064, EC 3.2.1.40). Catalysed by alpha-L-rhamnosidase: AWU67_00590.
  Naringenin 7-O-beta-D-glucoside => Naringenin. Naringenin 7-O-beta-D-glucoside + H2O <=> Naringenin + beta-D-Glucose (R13081, EC 3.2.1.21). Catalysed by beta-glucosidase: AWU67_00240, AWU67_06590, AWU67_06785, AWU67_08005, AWU67_14405, AWU67_15345; beta-glucosidase: AWU67_00645, AWU67_02560, AWU67_13795, AWU67_16510.
